Nutrient uptake > transition metal homeostasis > transport > mitochondrial iron cation transporter (MFL)
Beta vulgaris subsp. vulgaris, MapMan bin assignment (MapMan store resource 534)

Identifier: 25.4.4.7
Parent bin: Nutrient uptake > transition metal homeostasis > transport

Genes assigned to this bin (2):
- bv3_051650_tjdk
- bv1_011080_rcut
